MapMan bin: Nucleotide metabolism > purines > catabolism > xanthine dehydrogenase (XDH)
Species: Marchantia polymorpha
Database: MapMan bin assignment (MapMan store resource 538)
Identifier: 6.1.5.4
Parent bin: Nucleotide metabolism > purines > catabolism

Genes assigned to this bin (1):
- mapoly0014s0136
